Lipids in Rhodospirillum rubrum ATCC 11170
Subsystem of EMBL GEMs Rhodospirillum rubrum ATCC 11170, a genome-scale metabolic model of Rhodospirillum rubrum ATCC 11170. It holds 6 reactions and 4 genes.
The model file names no subsystems; reactions are grouped by the subsystem or pathway that their identifiers have in BiGG, VMH, KEGG or MetaCyc, so a group may be only a fragment of its pathway.

reaction | equation | compartment | EC | gene rule | PMID
ACACT5r_1: Acetyl CoA C acyltransferase  decanoyl CoA | Acetyl-CoA + Decanoyl CoA <=> 3-Oxododecanoyl-CoA + Coenzyme A | cytosol | 2.3.1.16 | YP_426398.1 | -
ACACT6r_1: Acetyl CoA C acyltransferase  dodecanoyl CoA | Acetyl-CoA + Dodecanoyl CoA n C120CoA <=> 3-Oxotetradecanoyl-CoA + Coenzyme A | cytosol | - | YP_426398.1 | -
ACOAD20: Acyl CoA dehydrogenase  2 methylbutnoyl CoA | O2 + 2 2-Methylbutanoyl-CoA => 2 H2O + 2 Trans-2-Methylbut-2-enoyl-CoA | cytosol | 1.3.99.2 | YP_428146.1 | -
ACOAD4_1: Acyl CoA dehydrogenase  decanoyl CoA | Nicotinamide adenine dinucleotide + Decanoyl CoA <=> Trans-Dec-2-enoyl-CoA + H+ + Nicotinamide adenine dinucleotide - reduced | cytosol | 1.1.1, 1.3.99.3 | YP_426922.1 or YP_428146.1 | -
ACOAD5_1: Acyl CoA dehydrogenase  dodecanoyl CoA | Nicotinamide adenine dinucleotide + Dodecanoyl CoA n C120CoA <=> H+ + Nicotinamide adenine dinucleotide - reduced + Trans Dodec 2 enoyl CoA | cytosol | - | YP_426922.1 or YP_428146.1 | -
HACOADr: 3 hydroxyacyl CoA dehydrogenase | Nicotinamide adenine dinucleotide + 3-Hydroxy-2-methylpropanoate => H+ + Nicotinamide adenine dinucleotide - reduced + S Methylmalonate semialdehyde | cytosol | - | YP_426397.1 | -

Genes: YP_426398.1, YP_428146.1, YP_426922.1, YP_426397.1